A KEGG organism pathway
Organism: Arthrobacter jiangjiafuii (Prokaryotes > Bacteria > Actinomycetota > Arthrobacter)
Projected from a reference pathway through KEGG orthologs, so not all of it need apply to this organism.

## Reactions
* Succinate + Quinone => Fumarate + Hydroquinone. Quinone + Succinate <=> Hydroquinone + Fumarate (R02164, EC 1.3.5.1). Catalysed by succinate dehydrogenase flavoprotein subunit: KKR91_04505; succinate dehydrogenase iron-sulfur subunit: KKR91_04500; succinate dehydrogenase cytochrome b subunit: sdhC (KKR91_04515); succinate dehydrogenase membrane anchor subunit: KKR91_04510.

## Other genes on the map
* KKR91_02625: FAD-dependent oxidoreductase [K03885; EC 1.6.5.9]
* KKR91_04595: FAD-dependent oxidoreductase [K03885; EC 1.6.5.9]
* KKR91_09835: Rieske (2Fe-2S) protein [K03890; EC 7.1.1.8]
* KKR91_09840: ubiquinol-cytochrome c reductase cytochrome b subunit [K03891; EC 7.1.1.8]
* KKR91_09830: c-type cytochrome [K03889; EC 7.1.1.8]
* KKR91_09325: heme o synthase [K02257; EC 2.5.1.141]
* KKR91_09855: cytochrome c oxidase subunit 4 [K27109; EC 7.1.1.9]
* KKR91_09825: heme-copper oxidase subunit III [K02276; EC 7.1.1.9]
* ctaD (KKR91_02095): cytochrome c oxidase subunit I [K02274; EC 7.1.1.9]
* ctaD (KKR91_09860): cytochrome c oxidase subunit I [K02274; EC 7.1.1.9]
* coxB (KKR91_09865): cytochrome c oxidase subunit II [K02275; EC 7.1.1.9]
* KKR91_09320: COX15/CtaA family protein [K02259; EC 1.17.99.9]
* KKR91_06800: cytochrome ubiquinol oxidase subunit I [K00425; EC 7.1.1.7]
* cydB (KKR91_06805): cytochrome d ubiquinol oxidase subunit II [K00426; EC 7.1.1.7]
* atpA (KKR91_11905): F0F1 ATP synthase subunit alpha [K02111; EC 7.1.2.2, 7.2.2.1]
* atpD (KKR91_11895): F0F1 ATP synthase subunit beta [K02112; EC 7.1.2.2, 7.2.2.1]
* KKR91_11900: F0F1 ATP synthase subunit gamma [K02115]
* KKR91_11910: F0F1 ATP synthase subunit delta [K02113]
* KKR91_11890: F0F1 ATP synthase subunit epsilon [K02114]
* atpB (KKR91_11925): F0F1 ATP synthase subunit A [K02108]
* KKR91_11915: F0F1 ATP synthase subunit B [K02109]
* KKR91_11920: F0F1 ATP synthase subunit C [K02110]
* KKR91_07135: V-type ATP synthase subunit A [K02117; EC 7.1.2.2, 7.2.2.1]
* KKR91_07130: V-type ATP synthase subunit B [K02118]
* KKR91_07125: V-type ATP synthase subunit D [K02120]
* KKR91_07155: hypothetical protein [K02123]
* KKR91_07150: ATP synthase subunit C [K02124]
* KKR91_00410: inorganic diphosphatase [K01507; EC 3.6.1.1]
* KKR91_13685: RNA degradosome polyphosphate kinase [K00937; EC 2.7.4.1]
* ppk2 (KKR91_03235): polyphosphate kinase 2 [K22468; EC 2.7.4.34]

Name of this pathway: Oxidative phosphorylation - Arthrobacter jiangjiafuii
KEGG pathway ajg00190
Class: Metabolism > Energy metabolism

## Modules complete in this genome
* Succinate dehydrogenase, prokaryotes (M00149)
* Cytochrome bc1 complex respiratory unit (M00151)
* Cytochrome c oxidase, prokaryotes (M00155)
* F-type ATPase, prokaryotes and chloroplasts (M00157)
